Glutathione metabolism in unclassified Bacteroides (metagenomic species pangenome msp_0235)
Subsystem of Gut microbiome atlas model msp_0235, a genome-scale metabolic model of unclassified Bacteroides (metagenomic species pangenome msp_0235). It holds 8 reactions.
The model file names no subsystems; reactions are grouped by the subsystem or pathway that their identifiers have in BiGG, VMH, KEGG or MetaCyc, so a group may be only a fragment of its pathway.

- NADP + Isocitrate -> NADPH + CO2 + 2-Oxoglutarate in the cytosol. Isocitrate:NADP+ oxidoreductase (decarboxylating) (EC 1.1.1.42), no gene assigned.
- S-Adenosylmethioninamine + Cadaverine -> H+ + 5-Methylthioadenosine + Aminopropylcadaverine in the cytosol. S-adenosylmethioninamine:cadaverine 3-aminopropyltransferase (EC 2.5.1.16), no gene assigned.
- NADPH + H+ + Oxidized glutathione -> NADP + 2 GSH in the cytosol. glutathione:NADP+ oxidoreductase (EC 1.6.4.2, 1.8.1.7), no gene assigned.
- H2O2 + 2 GSH -> 2 H2O + Oxidized glutathione in the cytosol. Glutathione:hydrogen-peroxide oxidoreductase (EC 1.11.1.9), no gene assigned.
- H2O + GSH <-> L-Glutamate + Cys-Gly in the cytosol. glutathione hydralase (periplasmic) (EC 2.3.2.2, 3.4.11.4), no gene assigned.
- H2O + Cys-Gly <-> Glycine + L-Cysteine in the cytosol. membrane alanyl aminopeptidase (EC 3.4.11.2, 3.4.11.1, 3.4.11.23, 3.4.13.3), no gene assigned.
- H2O + 2'-Deoxyribonucleoside diphosphate + Tryparedoxin disulfide -> 2 H+ + Ribonucleoside diphosphate + Tryparedoxin in the cytosol. 2'-deoxyribonucleoside-diphosphate:tryparedoxin-disulfide (EC 1.17.4.1), no gene assigned.
- TSH + Ribonucleoside diphosphate -> H2O + TSST + 2'-Deoxyribonucleoside diphosphate in the cytosol. 2'-deoxyribonucleoside-diphosphate:trypanothione-disulfide (EC 1.17.4.1), no gene assigned.